Organism: Plasmodium vivax Sal-1. Proteins placed by automatic annotation (unreviewed entries).

Other members. Genes: PVX_099360 (A5K6Q3)

Pathway: glutathione biosynthesis (sulfur metabolism) in Plasmodium vivax Sal-1.
